463014.3 (emmamglass/ProbioticsAndWomensHealth): Pyruvate metabolism
Organism: Bordetella flabilis
16 reactions and 45 genes.
The model file names no subsystems; reactions are grouped by the subsystem or pathway that their identifiers have in BiGG, VMH, KEGG or MetaCyc, so a group may be only a fragment of its pathway.
Gene identifiers with a prefix, such as bfz:BAU07_00245, appear to be sequence matches in KEGG and can belong to other species.

1. Acylphosphatase, EC 3.6.1.7
   Acetylphosphate + H2O → Acetate + Phosphate + H+  (cytosol)
   Genes: bfz:BAU07_00245

2. ATP:acetate adenylyltransferase, EC 6.2.1.1
   ATP + Acetate → Acetyl adenylate + PPi  (cytosol)
   Genes: aoz:HUE56_26935 or azz:DEW08_02685 or abq:ABAZ39_24685 or tsc:TSC_c07440 or mtai:Mtai_v1c16740 or bfz:BAU07_17935 or rch:RUM_09930 or bfz:BAU07_18090 or msv:Mesil_1587 or abf:AMK58_23185

3. Acetyl Adenylate:Coa Acetyltransferase, EC 6.2.1.1
   CoA + Acetyl adenylate ⇌ AMP + Acetyl-CoA + H+  (cytosol)
   Genes: aoz:HUE56_26935 or azz:DEW08_02685 or abq:ABAZ39_24685 or tsc:TSC_c07440 or mtai:Mtai_v1c16740 or bfz:BAU07_17935 or rch:RUM_09930 or bfz:BAU07_18090 or msv:Mesil_1587 or abf:AMK58_23185

4. Malate Synthase, EC 2.3.3.9, 4.1.3.2
   H2O + Acetyl-CoA + Glyoxalate → CoA + H+ + L-Malate  (cytosol)
   Genes: bfz:BAU07_17565

5. (S)-Malate:(acceptor) oxidoreductase, EC 1.1.5.4
   FAD + L-Malate ⇌ Oxaloacetate + FADH2  (cytosol)
   Genes: acti:UA75_05545 or acad:UA74_05540

6. Phosphoenolpyruvate Carboxylase, EC 4.1.1.31
   H2O + CO2 + Phosphoenolpyruvate ⇌ Phosphate + Oxaloacetate + H+  (cytosol)
   Genes: bfz:BAU07_15755

7. 'malic' enzyme, EC 1.1.1.38, 1.1.1.39
   NAD + L-Malate ⇌ NADH + CO2 + Pyruvate  (cytosol)
   Genes: cyi:CBM981_0512

8. L-Lactate Dehydrogenase (Ferricytochrome), EC 1.1.2.3
   L-Lactate + 2 Cytochrome c3+ ⇌ Pyruvate + 2 H+ + 2 Cytochrome c2+  (cytosol)
   Genes: bfz:BAU07_17205 or bfz:BAU07_01020 or bfz:BAU07_01060 or bfz:BAU07_01160 or bbro:BAU06_24150 or bfz:BAU07_14550 or spiu:SPICUR_03650

9. (R)-Lactate:ferricytochrome-c 2-oxidoreductase, EC 1.1.2.4
   D-Lactate + 2 Cytochrome c3+ ⇌ Pyruvate + 2 H+ + 2 Cytochrome c2+  (cytosol)
   Genes: bfz:BAU07_09475 or rru:Rru_A0442

10. NTP:pyruvate O2-phosphotransferase, EC 2.7.1.40
   NTP + Pyruvate ⇌ NDP + Phosphoenolpyruvate + H+  (cytosol)
   Genes: bfz:BAU07_20325

11. Malate Dehydrogenase (Oxaloacetate Decarboxylating) (Nadp+), EC 1.1.1.40
   NADP + L-Malate ⇌ NADPH + CO2 + Pyruvate  (cytosol)
   Genes: bfz:BAU07_21535 or bfz:BAU07_07990

12. ATP:pyruvate, water phosphotransferase, EC 2.7.9.2
   H2O + ATP + Pyruvate → Phosphate + AMP + Phosphoenolpyruvate + 3 H+  (cytosol)
   Genes: bfz:BAU07_15025

13. Pyruvate:Ubiquinone Oxidoreductase, EC 1.2.5.1
   Ferricytochrome b1 + H2O + Pyruvate ⇌ Ferrocytochrome b1 + CO2 + Acetate + 2 H+  (cytosol)
   Genes: bfz:BAU07_08680 or bfz:BAU07_22390

14. (R)-S-Lactoylglutathione methylglyoxal-lyase (isomerizing), EC 4.4.1.5
   (R)-S-Lactoylglutathione ⇌ 2-Oxopropanal + GSH  (cytosol)
   Genes: bme:BMEI0164 or bpy:Bphyt_2223 or ock:EXM22_01550 or cba:CLB_1551 or sna:Snas_4569 or bfz:BAU07_20310 or lyz:DCE79_06700 or salf:SMD44_01318

15. Glyoxalase Ii, EC 3.1.2.6
   H2O + (R)-S-Lactoylglutathione ⇌ GSH + H+ + D-Lactate  (cytosol)
   Genes: tts:Ththe16_0842 or bfz:BAU07_22330 or rpy:Y013_20385 or hth:HTH_1786

16. D-Lactaldehyde Dehydrogenase, EC 1.1.1.21, 1.1.1.78, 1.1.1.79
   D-Lactaldehyde + NAD ⇌ NADH + H+ + 2-Oxopropanal  (cytosol)
   Genes: actn:L083_2737 or bfz:BAU07_05805

Genes: bfz:BAU07_00245, aoz:HUE56_26935, azz:DEW08_02685, abq:ABAZ39_24685, tsc:TSC_c07440, mtai:Mtai_v1c16740, bfz:BAU07_17935, rch:RUM_09930, bfz:BAU07_18090, msv:Mesil_1587, abf:AMK58_23185, bme:BMEI0164, bpy:Bphyt_2223, ock:EXM22_01550, cba:CLB_1551, sna:Snas_4569, bfz:BAU07_20310, lyz:DCE79_06700, salf:SMD44_01318, acti:UA75_05545, acad:UA74_05540, bfz:BAU07_17205, bfz:BAU07_01020, bfz:BAU07_01060, bfz:BAU07_01160, bbro:BAU06_24150, bfz:BAU07_14550, spiu:SPICUR_03650, cyi:CBM981_0512, actn:L083_2737, bfz:BAU07_05805, bfz:BAU07_09475, rru:Rru_A0442, tts:Ththe16_0842, bfz:BAU07_22330, rpy:Y013_20385, hth:HTH_1786, bfz:BAU07_20325, bfz:BAU07_15755, bfz:BAU07_21535, bfz:BAU07_07990, bfz:BAU07_15025, bfz:BAU07_08680, bfz:BAU07_22390, bfz:BAU07_17565